# Anapc10
Organism: Rattus norvegicus (translated from human by orthology)
Evidence: text mining, prediction, high-throughput screens or automatic expansion of pathway diagrams; not curated as such by hand
Identifier: A6IYH7

Text-mined or predicted regulation:
1. Transcription factors without a cited paper, each regulates transcription of Anapc10: A0A8I5ZMQ8, A6IHU9, Foxa1, Gata2, Runx1, Spi1, Tfap2c [PAZAR, DoRothEA confidence D]; Jund, Myc [ENCODE-proximal]